Alpha-ribazole biosynthesis in Pelobacter propionicus DSM 2379

Class: Nucleoside biosynthesis. Proteins placed by automatic annotation (unreviewed entries).

Sub-pathway: alpha-ribazole from 5,6-dimethylbenzimidazole
Step 1 of 2: nicotinate-nucleotide--dimethylbenzimidazole phosphoribosyltransferase (EC 2.4.2.21). Genes: cobT (Ppro_2806, A1AST5)
  5,6-dimethylbenzimidazole + nicotinate beta-D-ribonucleotide = alpha-ribazole 5'-phosphate + nicotinate + H(+) [RHEA:11196]
